Organism: Dothistroma septosporum NZE10. Proteins placed by automatic annotation (unreviewed entries).

Member: phosphatidylethanolamine N-methyltransferase (EC 2.1.1.17). Genes: DOTSEDRAFT_74291 (N1PED6)
  a 1,2-diacyl-sn-glycero-3-phosphoethanolamine + S-adenosyl-L-methionine = a 1,2-diacyl-sn-glycero-3-phospho-N-methylethanolamine + S-adenosyl-L-homocysteine + H(+) [RHEA:11164]
Member: phosphatidyl-N-methylethanolamine N-methyltransferase (EC 2.1.1.71). Genes: DOTSEDRAFT_84735 (N1Q0L2)
  a 1,2-diacyl-sn-glycero-3-phospho-N,N-dimethylethanolamine + S-adenosyl-L-methionine = a 1,2-diacyl-sn-glycero-3-phosphocholine + S-adenosyl-L-homocysteine + H(+) [RHEA:32739]
  a 1,2-diacyl-sn-glycero-3-phospho-N-methylethanolamine + S-adenosyl-L-methionine = a 1,2-diacyl-sn-glycero-3-phospho-N,N-dimethylethanolamine + S-adenosyl-L-homocysteine + H(+) [RHEA:32735]

Pathway: phosphatidylcholine biosynthesis (phospholipid metabolism) in Dothistroma septosporum NZE10.
